Integrated stress response (ISR) signaling pathway - Epargyreus clarus
KEGG pathway eclr04156
Organism: Epargyreus clarus (Eukaryotes > Animals > Insects > Lepidoptera)
Derived from the reference map by orthology, which does not show that the pathway is active here.
Only part of this genome's gene assignments is listed here.
Class: Cellular Processes > Cell growth and death

Genes:
eIF2alpha (140756434): translation initiation factor 2 subunit 1 [K03237]
eIF2beta (140749229): translation initiation factor 2 subunit 2 [K03238]
eIF2Bepsilon (140751552): translation initiation factor eIF-2B subunit epsilon [K03240]
eIF2Bgamma (140751088): translation initiation factor eIF-2B subunit gamma [K03241]
eIF2Bdelta (140755547): translation initiation factor eIF-2B subunit delta [K03680]
eIF2Bbeta (140751799): translation initiation factor eIF-2B subunit beta [K03754]
Hsc70-5 (140752680): molecular chaperone DnaK [K04043]
crc (140756239): cyclic AMP-dependent transcription factor ATF-4 [K04374]
TOR1 (140754134): serine/threonine-protein kinase mTOR [K07203; EC 2.7.11.1]
mTor (140754161): serine/threonine-protein kinase mTOR [K07203; EC 2.7.11.1]
Lst8 (140757553): target of rapamycin complex subunit LST8 [K08266]
Atg8 (140755744): GABA(A) receptor-associated protein [K08341]
140745355: eukaryotic translation initiation factor 2-alpha kinase 3 [K08860; EC 2.7.11.1]
Hsc70-3 (140747016): endoplasmic reticulum chaperone BiP [K09490; EC 5.6.1.10]
140747843: eukaryotic translation initiation factor 2-alpha kinase 1 [K16194; EC 2.7.11.1]
Gcn2 (140742653): eIF-2-alpha kinase GCN2 [K16196; EC 2.7.11.1]
Tti1 (140757918): TELO2-interacting protein 1 [K20403]
140757417: coiled-coil-helix-coiled-coil-helix domain-containing protein 2-like [K22758]
